Aminoacyl-tRNA biosynthesis - Massilia varians
KEGG pathway mvar00970
Organism: Massilia varians (Prokaryotes > Bacteria > Betaproteobacteria > Massilia)
Genes are placed on KEGG's reference pathway by orthology. The organism may not use every step.
Class: Genetic Information Processing > Translation

## Reactions
* L-Tyrosine => L-Tyrosyl-tRNA(Tyr). ATP + L-Tyrosine + tRNA(Tyr) <=> AMP + Diphosphate + L-Tyrosyl-tRNA(Tyr) (R02918, EC 6.1.1.1). Catalysed by tyrosyl-tRNA synthetase: tyrS (MasN3_10750).
* L-Alanine => L-Alanyl-tRNA. ATP + L-Alanine + tRNA(Ala) <=> AMP + Diphosphate + L-Alanyl-tRNA (R03038, EC 6.1.1.7). Catalysed by alanyl-tRNA synthetase: alaS (MasN3_15090).
* L-Arginine => L-Arginyl-tRNA(Arg). ATP + L-Arginine + tRNA(Arg) <=> AMP + Diphosphate + L-Arginyl-tRNA(Arg) (R03646, EC 6.1.1.19). Catalysed by arginyl-tRNA synthetase: argS (MasN3_10310).
* L-Asparaginyl-tRNA(Asn) => L-Aspartyl-tRNA(Asn). L-Asparaginyl-tRNA(Asn) + L-Glutamate + Orthophosphate + ADP <=> L-Aspartyl-tRNA(Asn) + L-Glutamine + ATP + H2O (R04212, EC 6.3.5.6). Catalysed by aspartyl-tRNA(Asn)/glutamyl-tRNA(Gln) amidotransferase subunit A: gatA (MasN3_10170); aspartyl-tRNA(Asn)/glutamyl-tRNA(Gln) amidotransferase subunit B: gatB (MasN3_10160); aspartyl-tRNA(Asn)/glutamyl-tRNA(Gln) amidotransferase subunit C: gatC (MasN3_10180).
* L-Cysteine => L-Cysteinyl-tRNA(Cys). ATP + L-Cysteine + tRNA(Cys) <=> AMP + Diphosphate + L-Cysteinyl-tRNA(Cys) (R03650, EC 6.1.1.16). Catalysed by cysteinyl-tRNA synthetase: cysS (MasN3_22230).
* L-Glutamine => Glutaminyl-tRNA. ATP + L-Glutamine + tRNA(Gln) <=> AMP + Diphosphate + Glutaminyl-tRNA (R03652, EC 6.1.1.18). Catalysed by glutaminyl-tRNA synthetase: glnS (MasN3_14920).
* Glutaminyl-tRNA => L-Glutamyl-tRNA(Gln). Glutaminyl-tRNA + L-Glutamate + Orthophosphate + ADP <=> L-Glutamyl-tRNA(Gln) + L-Glutamine + ATP + H2O (R03905, EC 6.3.5.7). Catalysed by aspartyl-tRNA(Asn)/glutamyl-tRNA(Gln) amidotransferase subunit A: gatA; aspartyl-tRNA(Asn)/glutamyl-tRNA(Gln) amidotransferase subunit B: gatB; aspartyl-tRNA(Asn)/glutamyl-tRNA(Gln) amidotransferase subunit C: gatC.
* Glycine => Glycyl-tRNA(Gly). ATP + Glycine + tRNA(Gly) <=> AMP + Diphosphate + Glycyl-tRNA(Gly) (R03654, EC 6.1.1.14). Catalysed by glycyl-tRNA synthetase alpha chain: glyQ (MasN3_44770); glycyl-tRNA synthetase beta chain: glyS (MasN3_44780).
* L-Histidine => L-Histidyl-tRNA(His). ATP + L-Histidine + tRNA(His) <=> AMP + Diphosphate + L-Histidyl-tRNA(His) (R03655, EC 6.1.1.21). Catalysed by histidyl-tRNA synthetase: hisS (MasN3_37280).
* L-Isoleucine => L-Isoleucyl-tRNA(Ile). ATP + L-Isoleucine + tRNA(Ile) <=> AMP + Diphosphate + L-Isoleucyl-tRNA(Ile) (R03656, EC 6.1.1.5). Catalysed by isoleucyl-tRNA synthetase: ileS1 (MasN3_41660).
* L-Leucine => L-Leucyl-tRNA. ATP + L-Leucine + tRNA(Leu) <=> AMP + Diphosphate + L-Leucyl-tRNA (R03657, EC 6.1.1.4). Catalysed by leucyl-tRNA synthetase: leuS (MasN3_48320).
* L-Lysine => L-Lysyl-tRNA. ATP + L-Lysine + tRNA(Lys) <=> AMP + Diphosphate + L-Lysyl-tRNA (R03658, EC 6.1.1.6). Catalysed by lysyl-tRNA synthetase, class II: lysS (MasN3_24140).
* L-Methionine => L-Methionyl-tRNA. ATP + L-Methionine + tRNA(Met) <=> AMP + Diphosphate + L-Methionyl-tRNA (R03659, EC 6.1.1.10). Catalysed by methionyl-tRNA synthetase: metG (MasN3_34350).
* L-Methionyl-tRNA + 10-Formyltetrahydrofolate <=> Tetrahydrofolate + N-Formylmethionyl-tRNA (R03940, EC 2.1.2.9). Catalysed by methionyl-tRNA formyltransferase: fmt (MasN3_10420), MasN3_17370.
* L-Phenylalanine => L-Phenylalanyl-tRNA(Phe). ATP + L-Phenylalanine + tRNA(Phe) <=> AMP + Diphosphate + L-Phenylalanyl-tRNA(Phe) (R03660, EC 6.1.1.20). Catalysed by phenylalanyl-tRNA synthetase alpha chain: pheS (MasN3_31760); phenylalanyl-tRNA synthetase beta chain: pheT (MasN3_31750).
* L-Proline => L-Prolyl-tRNA(Pro). ATP + L-Proline + tRNA(Pro) <=> AMP + Diphosphate + L-Prolyl-tRNA(Pro) (R03661, EC 6.1.1.15). Catalysed by prolyl-tRNA synthetase: proS (MasN3_45410).
* L-Serine => L-Seryl-tRNA(Ser). ATP + L-Serine + tRNA(Ser) <=> AMP + Diphosphate + L-Seryl-tRNA(Ser) (R03662, EC 6.1.1.11). Catalysed by seryl-tRNA synthetase: serS (MasN3_20210).
* L-Threonine => L-Threonyl-tRNA(Thr). ATP + L-Threonine + tRNA(Thr) <=> AMP + Diphosphate + L-Threonyl-tRNA(Thr) (R03663, EC 6.1.1.3). Catalysed by threonyl-tRNA synthetase: thrS (MasN3_31800).
* L-Tryptophan => L-Tryptophanyl-tRNA(Trp). ATP + L-Tryptophan + tRNA(Trp) <=> AMP + Diphosphate + L-Tryptophanyl-tRNA(Trp) (R03664, EC 6.1.1.2). Catalysed by tryptophanyl-tRNA synthetase: trpS (MasN3_15030).
* L-Valine => L-Valyl-tRNA(Val). ATP + L-Valine + tRNA(Val) <=> AMP + Diphosphate + L-Valyl-tRNA(Val) (R03665, EC 6.1.1.9). Catalysed by valyl-tRNA synthetase: valS (MasN3_11000).
* L-Aspartate => L-Aspartyl-tRNA(Asp). tRNA(Asp) + L-Aspartate + ATP <=> L-Aspartyl-tRNA(Asp) + Diphosphate + AMP (R05577, EC 6.1.1.12). Catalysed by aspartyl-tRNA synthetase: aspS (MasN3_07830).
* L-Glutamate => L-Glutamyl-tRNA(Glu). tRNA(Glu) + L-Glutamate + ATP <=> L-Glutamyl-tRNA(Glu) + Diphosphate + AMP (R05578, EC 6.1.1.17). Catalysed by glutamyl-tRNA synthetase: gltX (MasN3_34300).
* L-Serine => L-Seryl-tRNA(Sec). ATP + L-Serine + tRNA(Sec) <=> AMP + Diphosphate + L-Seryl-tRNA(Sec) (R08218, EC 6.1.1.11). Catalysed by seryl-tRNA synthetase: serS.

## Other genes on the map
* MasN3_t00170: tRNA-Ala [K14218]
* MasN3_t00190: tRNA-Ala [K14218]
* MasN3_t00580: tRNA-Ala [K14218]
* MasN3_t00600: tRNA-Ala [K14218]
* MasN3_t00760: tRNA-Ala [K14218]
* MasN3_t00780: tRNA-Ala [K14218]
* MasN3_t00060: tRNA-Arg [K14219]
* MasN3_t00240: tRNA-Arg [K14219]
* MasN3_t00320: tRNA-Arg [K14219]
* MasN3_t00380: tRNA-Arg [K14219]
* MasN3_t00390: tRNA-Arg [K14219]
* MasN3_t00400: tRNA-Arg [K14219]
* MasN3_t00410: tRNA-Arg [K14219]
* MasN3_t00620: tRNA-Asn [K14220]
* MasN3_t00630: tRNA-Asn [K14220]
* MasN3_t00640: tRNA-Asn [K14220]
* MasN3_t00020: tRNA-Asp [K14221]
* MasN3_t00030: tRNA-Asp [K14221]
* MasN3_t00460: tRNA-Asp [K14221]
* MasN3_t00470: tRNA-Asp [K14221]
* MasN3_t00490: tRNA-Cys [K14222]
* MasN3_t00500: tRNA-Cys [K14222]
* MasN3_t00130: tRNA-Gln [K14223]
* MasN3_t00560: tRNA-Glu [K14224]
* MasN3_t00570: tRNA-Glu [K14224]
* MasN3_t00590: tRNA-Glu [K14224]
* MasN3_t00090: tRNA-Gly [K14225]
* MasN3_t00510: tRNA-Gly [K14225]
* MasN3_t00520: tRNA-Gly [K14225]
* MasN3_t00530: tRNA-Gly [K14225]
* MasN3_t00540: tRNA-Gly [K14225]
* MasN3_t00750: tRNA-Gly [K14225]
* MasN3_t00220: tRNA-His [K14226]
* MasN3_t00160: tRNA-Ile [K14227]
* MasN3_t00180: tRNA-Ile [K14227]
* MasN3_t00770: tRNA-Ile [K14227]
* MasN3_t00790: tRNA-Ile [K14227]
* MasN3_t00330: tRNA-Leu [K14228]
* MasN3_t00340: tRNA-Leu [K14228]
* MasN3_t00350: tRNA-Leu [K14228]
* MasN3_t00360: tRNA-Leu [K14228]
* MasN3_t00420: tRNA-Leu [K14228]
* MasN3_t00450: tRNA-Leu [K14228]
* MasN3_t00610: tRNA-Leu [K14228]
* MasN3_t00740: tRNA-Leu [K14228]
* MasN3_t00260: tRNA-Lys [K14229]
* MasN3_t00680: tRNA-Lys [K14229]
* MasN3_t00690: tRNA-Lys [K14229]
* MasN3_t00550: tRNA-Met [K14230]
* MasN3_t00670: tRNA-Met [K14230]
* MasN3_t00710: tRNA-Met [K14230]
* MasN3_t00720: tRNA-Met [K14230]
* MasN3_t00730: tRNA-Met [K14230]
* MasN3_t00140: tRNA-Phe [K14231]
* MasN3_t00150: tRNA-Phe [K14231]
* MasN3_t00040: tRNA-Pro [K14232]
* MasN3_t00210: tRNA-Pro [K14232]
* MasN3_t00310: tRNA-Pro [K14232]
* MasN3_t00660: tRNA-Pro [K14232]
* MasN3_t00230: tRNA-Ser [K14233]
* MasN3_t00270: tRNA-Ser [K14233]
* MasN3_t00280: tRNA-Ser [K14233]
* MasN3_t00290: tRNA-Ser [K14233]
* MasN3_t00370: tRNA-Ser [K14233]
* MasN3_t00050: tRNA-Thr [K14234]
* MasN3_t00070: tRNA-Thr [K14234]
* MasN3_t00100: tRNA-Thr [K14234]
* MasN3_t00700: tRNA-Thr [K14234]
* MasN3_t00110: tRNA-Trp [K14235]
* MasN3_t00080: tRNA-Tyr [K14236]
* MasN3_t00010: tRNA-Val [K14237]
* MasN3_t00120: tRNA-Val [K14237]
* MasN3_t00430: tRNA-Val [K14237]
* MasN3_t00440: tRNA-Val [K14237]
* MasN3_t00480: tRNA-Val [K14237]
